# Protein translocation > plasmodesmata intercellular trafficking > regulatory protein (MPB2C)

Organism: Oryza sativa Kitaake
Source: MapMan bin assignment (PLAZA 5.0)

Genes assigned to this bin (2):
- OsKitaake06g117300
- OsKitaake09g137400

Identifier: 23.6.2
Parent bin: Protein translocation > plasmodesmata intercellular trafficking
